EMBL GEMs Capnocytophaga canimorsus Cc5: Transport, Inner Membrane
Organism: Capnocytophaga canimorsus Cc5
87 reactions and 14 genes.
The model file names no subsystems; reactions are grouped by the subsystem or pathway that their identifiers have in BiGG, VMH, KEGG or MetaCyc, so a group may be only a fragment of its pathway.

1. 1,2 diacylglycerol transport via flipping (periplasm to cytoplasm, n-C16:0) (12DGR160tipp)
   1,2-Diacyl-sn-glycerol (dihexadecanoyl, n-C16:0) [periplasm] => 1,2-Diacyl-sn-glycerol (dihexadecanoyl, n-C16:0) [cytosol]

2. 1,2 diacylglycerol transport via flipping (periplasm to cytoplasm, n-C16:1) (12DGR161tipp)
   1,2-Diacyl-sn-glycerol (dihexadec-9-enoyl, n-C16:1) [periplasm] => 1,2-Diacyl-sn-glycerol (dihexadec-9-enoyl, n-C16:1) [cytosol]

3. 1,2 diacylglycerol transport via flipping (periplasm to cytoplasm, n-C18:1) (12DGR181tipp)
   1,2-Diacyl-sn-glycerol (dioctadec-11-enoyl, n-C18:1) [periplasm] => 1,2-Diacyl-sn-glycerol (dioctadec-11-enoyl, n-C18:1) [cytosol]

4. 2-Acyl-sn-glycero-3-phosphatidate (n-C12:0) transporter via facilitated diffusion (periplasm) (2AGPA120tipp)
   2-dodecanoyl-sn-glycerol 3-phosphate [periplasm] => 2-dodecanoyl-sn-glycerol 3-phosphate [cytosol]

5. 2-Acyl-sn-glycero-3-phosphatidate (n-C18:1) transporter via facilitated diffusion (periplasm) (2AGPA181tipp)
   2-octadec-11-enoyl-sn-glycerol 3-phosphate [periplasm] => 2-octadec-11-enoyl-sn-glycerol 3-phosphate [cytosol]

6. 2-Acyl-sn-glycero-3-phosphoethanolamine (n-C14:1) transporter via facilitated diffusion (periplasm) (2AGPE141tipp)
   2-Acyl-sn-glycero-3-phosphoethanolamine (n-C14:1) [periplasm] => 2-Acyl-sn-glycero-3-phosphoethanolamine (n-C14:1) [cytosol]

7. 2-Acyl-sn-glycero-3-phosphoglycerol (n-C12:0) transporter via facilitated diffusion (periplasm) (2AGPG120tipp)
   2-Acyl-sn-glycero-3-phosphoglycerol (n-C12:0) [periplasm] => 2-Acyl-sn-glycero-3-phosphoglycerol (n-C12:0) [cytosol]

8. 2-Acyl-sn-glycero-3-phosphoglycerol (n-C14:0) transporter via facilitated diffusion (periplasm) (2AGPG140tipp)
   2-Acyl-sn-glycero-3-phosphoglycerol (n-C14:0) [periplasm] => 2-Acyl-sn-glycero-3-phosphoglycerol (n-C14:0) [cytosol]

9. 2-Acyl-sn-glycero-3-phosphoglycerol (n-C14:1) transporter via facilitated diffusion (periplasm) (2AGPG141tipp)
   2-Acyl-sn-glycero-3-phosphoglycerol (n-C14:1) [periplasm] => 2-Acyl-sn-glycero-3-phosphoglycerol (n-C14:1) [cytosol]

10. 2-Acyl-sn-glycero-3-phosphoglycerol (n-C16:0) transporter via facilitated diffusion (periplasm) (2AGPG160tipp)
   2-Acyl-sn-glycero-3-phosphoglycerol (n-C16:0) [periplasm] => 2-Acyl-sn-glycero-3-phosphoglycerol (n-C16:0) [cytosol]

11. 2-Acyl-sn-glycero-3-phosphoglycerol (n-C16:1) transporter via facilitated diffusion (periplasm) (2AGPG161tipp)
   2-Acyl-sn-glycero-3-phosphoglycerol (n-C16:1) [periplasm] => 2-Acyl-sn-glycero-3-phosphoglycerol (n-C16:1) [cytosol]

12. 2-Acyl-sn-glycero-3-phosphoglycerol (n-C18:0) transporter via facilitated diffusion (periplasm) (2AGPG180tipp)
   2-Acyl-sn-glycero-3-phosphoglycerol (n-C18:0) [periplasm] => 2-Acyl-sn-glycero-3-phosphoglycerol (n-C18:0) [cytosol]

13. 2-Acyl-sn-glycero-3-phosphoglycerol (n-C18:1) transporter via facilitated diffusion (periplasm) (2AGPG181tipp)
   2-Acyl-sn-glycero-3-phosphoglycerol (n-C18:1) [periplasm] => 2-Acyl-sn-glycero-3-phosphoglycerol (n-C18:1) [cytosol]

14. Na+/Acetate symport (periplasm) (ACt4pp)
   Acetate [periplasm] + Sodium [periplasm] <=> Acetate [cytosol] + Sodium [cytosol]
   Genes: WP_013997581.1

15. D-alanyl-D-alanine (DalaDala) transport via ABC system (periplasm) (ALAALAabcpp)
   ATP [cytosol] + H2O [cytosol] + D-Alanyl-D-alanine [periplasm] => ADP [cytosol] + D-Alanyl-D-alanine [cytosol] + H+ [cytosol] + Phosphate [cytosol]

16. L-asparagine reversible transport via proton symport (periplasm) (ASNt2rpp)
   L-Asparagine [periplasm] + H+ [periplasm] <=> L-Asparagine [cytosol] + H+ [cytosol]

17. Aspartate transport via proton symport (2 H) (periplasm) (ASPt2_2pp)
   L-Aspartate [periplasm] + 2 H+ [periplasm] => L-Aspartate [cytosol] + 2 H+ [cytosol]
   Genes: WP_013996132.1

18. L-asparate transport via proton symport (3 H) (periplasm) (ASPt2_3pp)
   L-Aspartate [periplasm] + 3 H+ [periplasm] => L-Aspartate [cytosol] + 3 H+ [cytosol]
   Genes: WP_013996219.1

19. L-aspartate transport in via proton symport (periplasm) (ASPt2pp)
   L-Aspartate [periplasm] + H+ [periplasm] => L-Aspartate [cytosol] + H+ [cytosol]
   Genes: WP_013997054.1

20. CO2 transporter via diffusion (periplasm) (CO2tpp)
   CO2 [periplasm] <=> CO2 [cytosol]
   Genes: none (spontaneous)

21. D-alanine transport in via proton symport (periplasm) (DALAt2pp)
   D-Alanine [periplasm] + H+ [periplasm] => D-Alanine [cytosol] + H+ [cytosol]

22. Formaldehyde transport via diffusion (periplasm) (FALDtpp)
   Formaldehyde [periplasm] <=> Formaldehyde [cytosol]
   Genes: none (spontaneous)

23. Iron (III) transport via ABC system (GTP) (periplasm) (FE3Gabcpp)
   GTP [cytosol] + H2O [cytosol] + Fe3+ [periplasm] => Fe3+ [cytosol] + GDP [cytosol] + H+ [cytosol] + Phosphate [cytosol]

24. Enterochelin transport (secretion) (FEENTERtpp)
   Enterochelin [cytosol] + H+ [periplasm] => H+ [cytosol] + Enterochelin [periplasm]

25. Fumarate transport via proton symport (2 H) (periplasm) (FUMt2_2pp)
   Fumarate [periplasm] + 2 H+ [periplasm] => Fumarate [cytosol] + 2 H+ [cytosol]
   Genes: WP_013996132.1

26. Succinate:fumarate antiporter (periplasm) (SUCFUMtpp)
   Succinate [cytosol] + Fumarate [periplasm] <=> Fumarate [cytosol] + Succinate [periplasm]
   Genes: WP_013996219.1

27. Succinate transport via proton symport (2 H) (periplasm) (SUCCt2_2pp)
   2 H+ [periplasm] + Succinate [periplasm] => 2 H+ [cytosol] + Succinate [cytosol]
   Genes: WP_013996132.1

28. Succintate transport via proton symport (3 H) (periplasm) (SUCCt2_3pp)
   3 H+ [periplasm] + Succinate [periplasm] => 3 H+ [cytosol] + Succinate [cytosol]
   Genes: WP_013996219.1

29. Fumarate transport via proton symport (3 H) (periplasm) (FUMt2_3pp)
   Fumarate [periplasm] + 3 H+ [periplasm] => Fumarate [cytosol] + 3 H+ [cytosol]
   Genes: WP_013996219.1

30. D-glucuronate transport via proton symport, reversible (periplasm) (GLCURt2rpp)
   D-Glucuronate [periplasm] + H+ [periplasm] <=> D-Glucuronate [cytosol] + H+ [cytosol]

31. L-glutamate transport via proton symport, reversible (periplasm) (GLUt2rpp)
   L-Glutamate [periplasm] + H+ [periplasm] <=> L-Glutamate [cytosol] + H+ [cytosol]
   Genes: WP_013997054.1

32. Glycerol-3-phosphate : phosphate antiporter (periplasm) (GLYC3Pt6pp)
   Phosphate [cytosol] + Glycerol 3-phosphate [periplasm] => Glycerol 3-phosphate [cytosol] + Phosphate [periplasm]

33. Glycolate transport via sodium symport (periplasm) (GLYCLTt4pp)
   Glycolate [periplasm] + Sodium [periplasm] => Glycolate [cytosol] + Sodium [cytosol]
   Genes: WP_013997581.1

34. Glycerol transport via channel (periplasm) (GLYCtpp)
   Glycerol [cytosol] <=> Glycerol [periplasm]
   Genes: none (spontaneous)

35. Guanine transport via diffusion (periplasm) (GUAtpp)
   Guanine [periplasm] <=> Guanine [cytosol]

36. H2O transport via diffusion (periplasm) (H2Otpp)
   H2O [periplasm] <=> H2O [cytosol]
   Genes: none (spontaneous)

37. Hypoxanthine transport (periplasm) (HYXNtpp)
   Hypoxanthine [periplasm] <=> Hypoxanthine [cytosol]

38. L-isoleucine reversible transport via proton symport (periplasm) (ILEt2rpp)
   H+ [periplasm] + L-Isoleucine [periplasm] <=> H+ [cytosol] + L-Isoleucine [cytosol]
   Genes: WP_013997925.1

39. Na+/myo-inositol symporter (periplasm) (INOSTt4pp)
   Myo-Inositol [periplasm] + Sodium [periplasm] => Myo-Inositol [cytosol] + Sodium [cytosol]
   Genes: WP_013998177.1

40. KDO(2)-lipid IV A transport via ABC system (periplasm) (K2L4Aabcpp)
   ATP [cytosol] + H2O [cytosol] + KDO(2)-lipid IV(A) [cytosol] => ADP [cytosol] + H+ [cytosol] + Phosphate [cytosol] + KDO(2)-lipid IV(A) [periplasm]
   Genes: WP_013996900.1 or WP_013997695.1

41. L-alanyl-D-glutamate transport in via proton symport (periplasm) (LALADGLUtpp)
   L-alanine-D-glutamate [periplasm] + H+ [periplasm] => L-alanine-D-glutamate [cytosol] + H+ [cytosol]
   Genes: WP_013996628.1

42. L-alanyl-L-glutamate transport in via proton symport (periplasm) (LALALGLUtpp)
   L-alanine-L-glutamate [periplasm] + H+ [periplasm] => L-alanine-L-glutamate [cytosol] + H+ [cytosol]
   Genes: WP_013996628.1

43. L-leucine reversible transport via proton symport (periplasm) (LEUt2rpp)
   H+ [periplasm] + L-Leucine [periplasm] <=> H+ [cytosol] + L-Leucine [cytosol]
   Genes: WP_013997925.1

44. L-lysine transport via ABC system (periplasm) (LYSabcpp), EC 3.6.3.21
   ATP [cytosol] + H2O [cytosol] + L-Lysine [periplasm] => ADP [cytosol] + H+ [cytosol] + L-Lysine [cytosol] + Phosphate [cytosol]

45. Malate transport via proton symport (2 H) (periplasm) (MALt2_2pp)
   2 H+ [periplasm] + L-Malate [periplasm] => 2 H+ [cytosol] + L-Malate [cytosol]
   Genes: WP_013996132.1

46. Malate transport via proton symport (3 H) (periplasm) (MALt2_3pp)
   3 H+ [periplasm] + L-Malate [periplasm] => 3 H+ [cytosol] + L-Malate [cytosol]
   Genes: WP_013996219.1

47. Methanol reversible transport via diffusion (periplasm) (MEOHtrpp)
   Methanol [periplasm] <=> Methanol [cytosol]
   Genes: none (spontaneous)

48. Oxalate:Formate antiporter (periplasm) (OXFOt4pp)
   Formate [cytosol] + Oxalate [periplasm] <=> Oxalate [cytosol] + Formate [periplasm]
   Genes: WP_013998020.1

49. Phosphatidate transport via ABC system (n-C12:0, periplasm) (PA120abcpp)
   ATP [cytosol] + H2O [cytosol] + 1,2-didodecanoyl-sn-glycerol 3-phosphate [cytosol] => ADP [cytosol] + H+ [cytosol] + Phosphate [cytosol] + 1,2-didodecanoyl-sn-glycerol 3-phosphate [periplasm]
   Genes: WP_013996900.1 or WP_013997695.1

50. Phosphatidate transport via ABC system (n-C14:0, periplasm) (PA140abcpp)
   ATP [cytosol] + H2O [cytosol] + 1,2-ditetradecanoyl-sn-glycerol 3-phosphate [cytosol] => ADP [cytosol] + H+ [cytosol] + Phosphate [cytosol] + 1,2-ditetradecanoyl-sn-glycerol 3-phosphate [periplasm]
   Genes: WP_013996900.1 or WP_013997695.1

51. Phosphatidate transport via ABC system (n-C16:0, periplasm) (PA160abcpp)
   ATP [cytosol] + H2O [cytosol] + 1,2-dihexadecanoyl-sn-glycerol 3-phosphate [cytosol] => ADP [cytosol] + H+ [cytosol] + Phosphate [cytosol] + 1,2-dihexadecanoyl-sn-glycerol 3-phosphate [periplasm]
   Genes: WP_013996900.1 or WP_013997695.1

52. Phosphatidate transport via ABC system (n-C16:1, periplasm) (PA161abcpp)
   ATP [cytosol] + H2O [cytosol] + 1,2-dihexadec-9-enoyl-sn-glycerol 3-phosphate [cytosol] => ADP [cytosol] + H+ [cytosol] + Phosphate [cytosol] + 1,2-dihexadec-9-enoyl-sn-glycerol 3-phosphate [periplasm]
   Genes: WP_013996900.1 or WP_013997695.1

53. Phosphatidate transport via ABC system (n-C18:0, periplasm) (PA180abcpp)
   ATP [cytosol] + H2O [cytosol] + 1,2-dioctadecanoyl-sn-glycerol 3-phosphate [cytosol] => ADP [cytosol] + H+ [cytosol] + Phosphate [cytosol] + 1,2-dioctadecanoyl-sn-glycerol 3-phosphate [periplasm]
   Genes: WP_013996900.1 or WP_013997695.1

54. Phosphatidate transport via ABC system (n-C18:1, periplasm) (PA181abcpp)
   ATP [cytosol] + H2O [cytosol] + 1,2-dioctadec-11-enoyl-sn-glycerol 3-phosphate [cytosol] => ADP [cytosol] + H+ [cytosol] + Phosphate [cytosol] + 1,2-dioctadec-11-enoyl-sn-glycerol 3-phosphate [periplasm]
   Genes: WP_013996900.1 or WP_013997695.1

55. Phosphatidylethanolamine transport via ABC system (n-C12:0, periplasm) (PE120abcpp)
   ATP [cytosol] + H2O [cytosol] + Phosphatidylethanolamine (didodecanoyl, n-C12:0) [cytosol] => ADP [cytosol] + H+ [cytosol] + Phosphate [cytosol] + Phosphatidylethanolamine (didodecanoyl, n-C12:0) [periplasm]
   Genes: WP_013996629.1 or WP_013996900.1 or WP_013997695.1

56. Phosphatidylethanolamine transport via ABC system (n-C14:0, periplasm) (PE140abcpp)
   ATP [cytosol] + H2O [cytosol] + Phosphatidylethanolamine (ditetradecanoyl, n-C14:0) [cytosol] => ADP [cytosol] + H+ [cytosol] + Phosphate [cytosol] + Phosphatidylethanolamine (ditetradecanoyl, n-C14:0) [periplasm]
   Genes: WP_013996900.1 or WP_013997695.1

57. Phosphatidylethanolamine transport via ABC system (n-C14:1, periplasm) (PE141abcpp)
   ATP [cytosol] + H2O [cytosol] + Phosphatidylethanolamine (ditetradec-7-enoyl, n-C14:1) [cytosol] => ADP [cytosol] + H+ [cytosol] + Phosphate [cytosol] + Phosphatidylethanolamine (ditetradec-7-enoyl, n-C14:1) [periplasm]
   Genes: WP_013996900.1 or WP_013997695.1

58. Phosphatidylethanolamine transport via ABC system (n-C16:0, periplasm) (PE160abcpp)
   ATP [cytosol] + H2O [cytosol] + Phosphatidylethanolamine (dihexadecanoyl, n-C16:0) [cytosol] => ADP [cytosol] + H+ [cytosol] + Phosphate [cytosol] + Phosphatidylethanolamine (dihexadecanoyl, n-C16:0) [periplasm]
   Genes: WP_013996629.1 or WP_013996900.1 or WP_013997695.1

59. Phosphatidylethanolamine transport via ABC system (n-C16:1, periplasm) (PE161abcpp)
   ATP [cytosol] + H2O [cytosol] + Phosphatidylethanolamine (dihexadec-9enoyl, n-C16:1) [cytosol] => ADP [cytosol] + H+ [cytosol] + Phosphate [cytosol] + Phosphatidylethanolamine (dihexadec-9enoyl, n-C16:1) [periplasm]
   Genes: WP_013996629.1 or WP_013996900.1 or WP_013997695.1

60. Phosphatidylethanolamine transport via ABC system (n-C18:0, periplasm) (PE180abcpp)
   ATP [cytosol] + H2O [cytosol] + Phosphatidylethanolamine (dioctadecanoyl, n-C18:0) [cytosol] => ADP [cytosol] + H+ [cytosol] + Phosphate [cytosol] + Phosphatidylethanolamine (dioctadecanoyl, n-C18:0) [periplasm]
   Genes: WP_013996629.1 or WP_013996900.1 or WP_013997695.1

61. Phosphatidylethanolamine transport via ABC system (n-C18:1, periplasm) (PE181abcpp)
   ATP [cytosol] + H2O [cytosol] + Phosphatidylethanolamine (dioctadec-11-enoyl, n-C18:1) [cytosol] => ADP [cytosol] + H+ [cytosol] + Phosphate [cytosol] + Phosphatidylethanolamine (dioctadec-11-enoyl, n-C18:1) [periplasm]
   Genes: WP_013996629.1 or WP_013996900.1 or WP_013997695.1

62. Phosphatidylglycerol transport via ABC system (n-C12:0, periplasm) (PG120abcpp)
   ATP [cytosol] + H2O [cytosol] + Phosphatidylglycerol (didodecanoyl, n-C12:0) [cytosol] => ADP [cytosol] + H+ [cytosol] + Phosphate [cytosol] + Phosphatidylglycerol (didodecanoyl, n-C12:0) [periplasm]
   Genes: WP_013996900.1 or WP_013997695.1

63. Phosphatidylglycerol transport via ABC system (n-C14:0, periplasm) (PG140abcpp)
   ATP [cytosol] + H2O [cytosol] + Phosphatidylglycerol (ditetradecanoyl, n-C14:0) [cytosol] => ADP [cytosol] + H+ [cytosol] + Phosphate [cytosol] + Phosphatidylglycerol (ditetradecanoyl, n-C14:0) [periplasm]
   Genes: WP_013996900.1 or WP_013997695.1

64. Phosphatidylglycerol transport via ABC system (n-C14:1, periplasm) (PG141abcpp)
   ATP [cytosol] + H2O [cytosol] + Phosphatidylglycerol (ditetradec-7-enoyl, n-C14:1) [cytosol] => ADP [cytosol] + H+ [cytosol] + Phosphate [cytosol] + Phosphatidylglycerol (ditetradec-7-enoyl, n-C14:1) [periplasm]
   Genes: WP_013996900.1 or WP_013997695.1

65. Phosphatidylglycerol transport via ABC system (n-C16:0, periplasm) (PG160abcpp)
   ATP [cytosol] + H2O [cytosol] + Phosphatidylglycerol (dihexadecanoyl, n-C16:0) [cytosol] => ADP [cytosol] + H+ [cytosol] + Phosphate [cytosol] + Phosphatidylglycerol (dihexadecanoyl, n-C16:0) [periplasm]
   Genes: WP_013996900.1 or WP_013997695.1

66. Phosphatidylglycerol transport via ABC system (n-C16:1, periplasm) (PG161abcpp)
   ATP [cytosol] + H2O [cytosol] + Phosphatidylglycerol (dihexadec-9-enoyl, n-C16:1) [cytosol] => ADP [cytosol] + H+ [cytosol] + Phosphate [cytosol] + Phosphatidylglycerol (dihexadec-9-enoyl, n-C16:1) [periplasm]
   Genes: WP_013996900.1 or WP_013997695.1

67. Phosphatidylglycerol transport via ABC system (n-C18:0, periplasm) (PG180abcpp)
   ATP [cytosol] + H2O [cytosol] + Phosphatidylglycerol (dioctadecanoyl, n-C18:0) [cytosol] => ADP [cytosol] + H+ [cytosol] + Phosphate [cytosol] + Phosphatidylglycerol (dioctadecanoyl, n-C18:0) [periplasm]
   Genes: WP_013996900.1 or WP_013997695.1

68. Phosphatidylglycerol transport via ABC system (n-C18:1, periplasm) (PG181abcpp)
   ATP [cytosol] + H2O [cytosol] + Phosphatidylglycerol (dioctadec-11-enoyl, n-C18:1) [cytosol] => ADP [cytosol] + H+ [cytosol] + Phosphate [cytosol] + Phosphatidylglycerol (dioctadec-11-enoyl, n-C18:1) [periplasm]
   Genes: WP_013996900.1 or WP_013997695.1

69. Phosphatidylglycerophosphate transport via ABC system (n-C12:0, periplasm) (PGP120abcpp)
   ATP [cytosol] + H2O [cytosol] + Phosphatidylglycerophosphate (didodecanoyl, n-C12:0) [cytosol] => ADP [cytosol] + H+ [cytosol] + Phosphate [cytosol] + Phosphatidylglycerophosphate (didodecanoyl, n-C12:0) [periplasm]
   Genes: WP_013996629.1 or WP_013996900.1 or WP_013997695.1

70. Phosphatidylglycerophosphate transport via ABC system (n-C14:0, periplasm) (PGP140abcpp)
   ATP [cytosol] + H2O [cytosol] + Phosphatidylglycerophosphate (ditetradecanoyl, n-C14:0) [cytosol] => ADP [cytosol] + H+ [cytosol] + Phosphate [cytosol] + Phosphatidylglycerophosphate (ditetradecanoyl, n-C14:0) [periplasm]
   Genes: WP_013996900.1 or WP_013997695.1

71. Phosphatidylglycerophosphate transport via ABC system (n-C16:0, periplasm) (PGP160abcpp)
   ATP [cytosol] + H2O [cytosol] + Phosphatidylglycerophosphate (dihexadecanoyl, n-C16:0) [cytosol] => ADP [cytosol] + H+ [cytosol] + Phosphate [cytosol] + Phosphatidylglycerophosphate (dihexadecanoyl, n-C16:0) [periplasm]
   Genes: WP_013996629.1 or WP_013996900.1 or WP_013997695.1

72. Phosphatidylglycerophosphate transport via ABC system (n-C16:1, periplasm) (PGP161abcpp)
   ATP [cytosol] + H2O [cytosol] + Phosphatidylglycerophosphate (dihexadec-9-enoyl, n-C16:1) [cytosol] => ADP [cytosol] + H+ [cytosol] + Phosphate [cytosol] + Phosphatidylglycerophosphate (dihexadec-9-enoyl, n-C16:1) [periplasm]
   Genes: WP_013996629.1 or WP_013996900.1 or WP_013997695.1

73. Phosphatidylglycerophosphate transport via ABC system (n-C18:0, periplasm) (PGP180abcpp)
   ATP [cytosol] + H2O [cytosol] + Phosphatidylglycerophosphate (dioctadecanoyl, n-C18:0) [cytosol] => ADP [cytosol] + H+ [cytosol] + Phosphate [cytosol] + Phosphatidylglycerophosphate (dioctadecanoyl, n-C18:0) [periplasm]
   Genes: WP_013996629.1 or WP_013996900.1 or WP_013997695.1

74. Phosphatidylglycerophosphate transport via ABC system (n-C18:1, periplasm) (PGP181abcpp)
   ATP [cytosol] + H2O [cytosol] + Phosphatidylglycerophosphate (dioctadec-11-enoyl, n-C18:1) [cytosol] => ADP [cytosol] + H+ [cytosol] + Phosphate [cytosol] + Phosphatidylglycerophosphate (dioctadec-11-enoyl, n-C18:1) [periplasm]
   Genes: WP_013996629.1 or WP_013996900.1 or WP_013997695.1

75. Inorganic diphosphatase (one proton translocation) (periplasm) (PPA_1pp), EC 3.6.1.1
   H2O [cytosol] + Diphosphate [cytosol] => 2 Phosphate [cytosol] + H+ [periplasm]
   Genes: WP_013997629.1

76. Na+/Propionate symporter (periplasm) (PPAt4pp)
   Sodium [periplasm] + Propionate (n-C3:0) [periplasm] => Sodium [cytosol] + Propionate (n-C3:0) [cytosol]

77. L-Prolinylglycine (Pro-Gly) transport via ABC system (periplasm) (PROGLYabcpp)
   ATP [cytosol] + H2O [cytosol] + L-Prolinylglycine [periplasm] => ADP [cytosol] + H+ [cytosol] + Phosphate [cytosol] + L-Prolinylglycine [cytosol]

78. D Tartrate facilitated transport periplasm (TARTRDtpp)
   D-tartrate [periplasm] <=> D-tartrate [cytosol]

79. D-tartrate transport via proton symport (3 H) (periplasm) (TARTt2_3pp)
   3 H+ [periplasm] + D-tartrate [periplasm] => 3 H+ [cytosol] + D-tartrate [cytosol]
   Genes: WP_013996219.1

80. UHBZ1t LPAREN pp RPAREN (UHBZ1t_pp)
   H+ [periplasm] + 4-Hydroxybenzoate [periplasm] <=> 4-Hydroxybenzoate [cytosol] + H+ [cytosol]

81. Uridine transport in via proton symport (periplasm) (URIt2pp)
   H+ [periplasm] + Uridine [periplasm] <=> H+ [cytosol] + Uridine [cytosol]

82. L-valine transport via ABC system (periplasm) (VALabcpp)
   ATP [cytosol] + H2O [cytosol] + L-Valine [periplasm] => ADP [cytosol] + H+ [cytosol] + Phosphate [cytosol] + L-Valine [cytosol]

83. L-valine reversible transport via proton symport (periplasm) (VALt2rpp)
   H+ [periplasm] + L-Valine [periplasm] <=> H+ [cytosol] + L-Valine [cytosol]
   Genes: WP_013997925.1

84. D-arabinose transport via proton symport (periplasm) (DARBt2rpp)
   H+ [periplasm] + D Arabinose [periplasm] => H+ [cytosol] + D Arabinose [cytosol]

85. D-arabinose transport via proton antiport (periplasm) (DARBt3ipp)
   H+ [periplasm] + D Arabinose [cytosol] => H+ [cytosol] + D Arabinose [periplasm]
   Genes: CGC47_RS07515 [WP_013996218_1]

86. Indole transport via proton symport, irreversible (periplasm) (INDOLEt2pp)
   H+ [cytosol] + Indole [cytosol] => H+ [periplasm] + Indole [periplasm]
   Genes: WP_013997042.1

87. Indole transport via proton symport, reversible (periplasm) (INDOLEt2rpp)
   H+ [periplasm] + Indole [periplasm] <=> H+ [cytosol] + Indole [cytosol]